Methionine and cysteine metabolism in Lachnospiraceae nov ERR1022351
Subsystem of AGORA2 Lachnospiraceae nov ERR1022351, a genome-scale metabolic model of Lachnospiraceae nov ERR1022351, version 2.01. It holds 13 reactions and 16 genes.
Reactions are grouped by the subsystem they have in other AGORA2 strains.

- S-Adenosyl-L-homocysteine + Water <=> Adenosine + L-homocysteine in the cytoplasm. Adenosylhomocysteinase (EC 3.3.1.1), encoded by ERR1022351.contigs.RAST.CDS.457.
- O-Acetyl-L-homoserine + Reduced thioredoxin + thiosulfate(2-) <=> Acetate + proton + L-homocysteine + Sulfite + Oxidized thioredoxin in the cytoplasm. O-Acetyl-L-homoserine acetate-lyase (EC 2.5.1.49), encoded by ERR1022351.contigs.RAST.CDS.441 or ERR1022351.contigs.RAST.CDS.1238 or ERR1022351.contigs.RAST.CDS.816.
- O-Acetyl-L-serine + Reduced thioredoxin + thiosulfate(2-) <=> Acetate + L-cysteine + proton + Sulfite + Oxidized thioredoxin in the cytoplasm. cysteine synthase (Thiosulfate) (EC 2.5.1.47), encoded by ERR1022351.contigs.RAST.CDS.822 or ERR1022351.contigs.RAST.CDS.440.
- 5-Methyltetrahydrofolate + L-homocysteine <=> proton + L-methionine + 5,6,7,8-Tetrahydrofolate in the cytoplasm. 5-MethyltetrahydrofolateL-homocysteine S-methyltransferase (EC 2.1.1.13), encoded by ERR1022351.contigs.RAST.CDS.2696 or ERR1022351.contigs.RAST.CDS.2695.
- ATP + Water + L-methionine => S-Adenosyl-L-methionine + hydrogenphosphate + Diphosphate in the cytoplasm. Methionine Adenosyltransferase (EC 2.5.1.6), encoded by ERR1022351.contigs.RAST.CDS.721 or ERR1022351.contigs.RAST.CDS.259.
- S-Adenosyl-L-homocysteine + Water <=> Adenine + S-Ribosyl-L-homocysteine in the cytoplasm. S-adenosylhomocysteine nucleosidase reversible (EC 3.2.2.9), encoded by ERR1022351.contigs.RAST.CDS.1906 and ERR1022351.contigs.RAST.CDS.1906.
- S-Ribosyl-L-homocysteine => 4,5-dihydroxy-2,3-pentanedione + L-homocysteine in the cytoplasm. S-ribosylhomocysteine cleavage enzyme (EC 4.4.1.21), encoded by ERR1022351.contigs.RAST.CDS.611.
- O-Acetyl-L-homoserine + Hydrogen sulfide => Acetate + proton + L-homocysteine in the cytoplasm. O-acetylhomoserine (thiol)-lyase (EC 2.5.1.49), encoded by ERR1022351.contigs.RAST.CDS.441 or ERR1022351.contigs.RAST.CDS.1238 or ERR1022351.contigs.RAST.CDS.816.
- L-homoserine + Succinyl-CoA => Coenzyme A + O-Succinyl-L-homoserine in the cytoplasm. homoserine O-succinyltransferase (EC 2.3.1.46), encoded by ERR1022351.contigs.RAST.CDS.1221.
- Hydrogen sulfide + O-Succinyl-L-homoserine => proton + L-homocysteine + Succinate in the cytoplasm. O-succinylhomoserine lyase (H2S), irreversible (EC 4.2.99.9), encoded by ERR1022351.contigs.RAST.CDS.1238 or ERR1022351.contigs.RAST.CDS.441 or ERR1022351.contigs.RAST.CDS.816.
- Acetyl-CoA + L-serine => O-Acetyl-L-serine + Coenzyme A in the cytoplasm. Serine acetyltransferase (EC 2.3.1.30), encoded by ERR1022351.contigs.RAST.CDS.3167.
- O-Acetyl-L-serine + Hydrogen sulfide => Acetate + L-cysteine + proton in the cytoplasm. cysteine synthase (EC 2.5.1.47), encoded by ERR1022351.contigs.RAST.CDS.822 or ERR1022351.contigs.RAST.CDS.440.
- L-serine => Ammonium + Pyruvate in the cytoplasm. L-Serine Ammonia-Lyase Ec:4.3.1.17, encoded by ERR1022351.contigs.RAST.CDS.830 and ERR1022351.contigs.RAST.CDS.829.